Organism: Acinetobacter pragensis. Proteins placed by automatic annotation (unreviewed entries).

Sub-pathway: menaquinol from 1,4-dihydroxy-2-naphthoate
Step 2 of 2: demethylmenaquinone methyltransferase (EC 2.1.1.163); 2-methoxy-6-polyprenyl-1,4-benzoquinol methylase (EC 2.1.1.201). Genes: ubiE (AZH43_02455, A0A151Y173)
  a 2-demethylmenaquinol + S-adenosyl-L-methionine = a menaquinol + S-adenosyl-L-homocysteine + H(+) [RHEA:42640]
  a 2-methoxy-6-(all-trans-polyprenyl)benzene-1,4-diol + S-adenosyl-L-methionine = a 5-methoxy-2-methyl-3-(all-trans-polyprenyl)benzene-1,4-diol + S-adenosyl-L-homocysteine + H(+) [RHEA:28286]

Not placed at a step:
Member: 1,4-dihydroxy-2-naphthoyl-CoA synthase (EC 4.1.3.36). Genes: menB (AZH43_16430, A0A151XYS9)
  2-succinylbenzoyl-CoA + H(+) = 1,4-dihydroxy-2-naphthoyl-CoA + H2O [RHEA:26562]

Pathway: menaquinone biosynthesis (quinol/quinone metabolism) in Acinetobacter pragensis.
